Target: Slc25a48
Organism: Mus musculus (translated from human by orthology)
Evidence: text mining, prediction, high-throughput screens or automatic expansion of pathway diagrams; not curated as such by hand
Identifier: Q8BW66
Protein name: Solute carrier family 25 member 48

Text-mined or predicted regulation:
1. Transcription factors without a cited paper, each regulates transcription of Slc25a48: Cebpa, Ctcf, E2f1, Egr1, Esr1, Foxa1, Gata3, Hnf4a, Sox2, Stat1, Tfap2c [PAZAR, DoRothEA confidence D]; Smad4 [ReMap, DoRothEA confidence D]